Glycogen biosynthesis in Tianweitania sediminis

Class: Glycan biosynthesis. Proteins placed by automatic annotation (unreviewed entries).

Member: glucose-1-phosphate adenylyltransferase (EC 2.7.7.27). Genes: glgC (J5Y06_09260, A0A8J7R262)
  alpha-D-glucose 1-phosphate + ATP + H(+) = ADP-alpha-D-glucose + diphosphate [RHEA:12120]
Member: starch synthase (EC 2.4.1.21). Genes: glgA (J5Y06_09265, A0A8J7RI44)
  [(1->4)-alpha-D-glucosyl](n) + ADP-alpha-D-glucose = [(1->4)-alpha-D-glucosyl](n+1) + ADP + H(+) [RHEA:18189]
Other members. Genes: glgB (J5Y06_18250, A0A8J7UL59)
